Organism: Albidovulum inexpectatum. Proteins placed by automatic annotation (unreviewed entries).

Member: preQ1 synthase (EC 1.7.1.13). Genes: queF (LV82_00287, A0A2S5JLT1)
  7-aminomethyl-7-carbaguanine + 2 NADP(+) = 7-cyano-7-carbaguanine + 2 NADPH + 3 H(+) [RHEA:13409]
Member: tRNA-guanosine(34) preQ1 transglycosylase (EC 2.4.2.29). Genes: tgt (LV82_00968, A0A2S5JJY2)
  7-aminomethyl-7-carbaguanine + guanosine(34) in tRNA = 7-aminomethyl-7-carbaguanosine(34) in tRNA + guanine [RHEA:24104]
Member: S-adenosylmethionine:tRNA ribosyltransferase-isomerase (EC 2.4.99.17). Genes: queA (LV82_00942, A0A2S5JJU7)
  7-aminomethyl-7-carbaguanosine(34) in tRNA + S-adenosyl-L-methionine = epoxyqueuosine(34) in tRNA + adenine + L-methionine + 2 H(+) [RHEA:32155]
Member: epoxyqueuosine reductase (EC 1.17.99.6). Genes: queG (LV82_00414, A0A2S5JM03)
  epoxyqueuosine(34) in tRNA + AH2 = queuosine(34) in tRNA + A + H2O [RHEA:32159]

Pathway: tRNA-queuosine biosynthesis (trna modification) in Albidovulum inexpectatum.
